Menaquinone biosynthesis in Prevotella heparinolytica

Class: Quinol/quinone metabolism. Proteins placed by automatic annotation (unreviewed entries).

Sub-pathway: menaquinol from 1,4-dihydroxy-2-naphthoate
Step 1 of 2: 1,4-dihydroxy-2-naphthoate polyprenyltransferase (EC 2.5.1.74). Genes: menA (EII33_07315, A0A3P2A7J6)
  an all-trans-polyprenyl diphosphate + 1,4-dihydroxy-2-naphthoate + H(+) = a 2-demethylmenaquinol + CO2 + diphosphate [RHEA:26478]
Step 2 of 2: demethylmenaquinone methyltransferase (EC 2.1.1.163). Genes: ubiE (EII33_12875, A0A3P2A0J0)
  a 2-demethylmenaquinol + S-adenosyl-L-methionine = a menaquinol + S-adenosyl-L-homocysteine + H(+) [RHEA:42640]

Not placed at a step:
Member: 2-succinyl-5-enolpyruvyl-6-hydroxy-3-cyclohexene-1-carboxylic-acid synthase (EC 2.2.1.9). Genes: menD (EII33_06155, A0A3P2A978)
  isochorismate + 2-oxoglutarate + H(+) = 5-enolpyruvoyl-6-hydroxy-2-succinyl-cyclohex-3-ene-1-carboxylate + CO2 [RHEA:25593]
Member: 1,4-dihydroxy-2-naphthoyl-CoA synthase (EC 4.1.3.36). Genes: menB (EII33_06160, A0A3P2A8U7)
  2-succinylbenzoyl-CoA + H(+) = 1,4-dihydroxy-2-naphthoyl-CoA + H2O [RHEA:26562]
